3-deoxy-D-manno-octulosonate biosynthesis in Veillonella seminalis ACS-216-V-Col6b

Class: Carbohydrate biosynthesis. Proteins placed by automatic annotation (unreviewed entries).

Sub-pathway: 3-deoxy-D-manno-octulosonate from D-ribulose 5-phosphate
Step 2 of 3: 3-deoxy-8-phosphooctulonate synthase (EC 2.5.1.55). Genes: kdsA (HMPREF9282_01533, K9DKR2)
  D-arabinose 5-phosphate + phosphoenolpyruvate + H2O = 3-deoxy-alpha-D-manno-2-octulosonate-8-phosphate + phosphate [RHEA:14053]
